Pathway: Phenylalanine metabolism - Halomonas cupida
KEGG pathway hck00360
Organism: Halomonas cupida (Prokaryotes > Bacteria > other Gammaproteobacteria > Halomonas)
Derived from the reference map by orthology, which does not show that the pathway is active here.
Class: Metabolism > Amino acid metabolism

Reactions
* 2-(1,2-Epoxy-1,2-dihydrophenyl)acetyl-CoA <=> 2-Oxepin-2(3H)-ylideneacetyl-CoA (R09837, EC 5.3.3.18). Catalysed by 2-(1,2-epoxy-1,2-dihydrophenyl)acetyl-CoA isomerase: MRB56_16140.
* 3-Oxo-5,6-dehydrosuberyl-CoA => 5-Carboxy-2-pentenoyl-CoA. 3-Oxo-5,6-dehydrosuberyl-CoA + CoA <=> 5-Carboxy-2-pentenoyl-CoA + Acetyl-CoA (R09839, EC 2.3.1.223). Catalysed by 2-(1,2-epoxy-1,2-dihydrophenyl)acetyl-CoA isomerase: MRB56_16140.
* (3S)-3-Hydroxyadipyl-CoA => 3-Oxoadipyl-CoA. (3S)-3-Hydroxyadipyl-CoA + NAD+ <=> 3-Oxoadipyl-CoA + NADH + H+ (R06941, EC 1.1.1.157). Catalysed by 3-hydroxybutyryl-CoA dehydrogenase: MRB56_06990.
* 3-Oxoadipyl-CoA => Succinyl-CoA. Succinyl-CoA + Acetyl-CoA <=> CoA + 3-Oxoadipyl-CoA (R00829, EC 2.3.1.174). Catalysed by 3-oxoadipyl-CoA thiolase: pcaF (MRB56_20940).
* Phenylpyruvate <=> L-Phenylalanine. L-Phenylalanine + 2-Oxoglutarate <=> Phenylpyruvate + L-Glutamate (R00694, EC 2.6.1.1, 2.6.1.9). Catalysed by aspartate aminotransferase: MRB56_17765; aspartate aminotransferase: MRB56_13315; histidinol-phosphate aminotransferase: MRB56_09970, hisC (MRB56_22550).
* D-Phenylalanine => Phenylpyruvate. D-Phenylalanine + H2O + Quinone <=> Phenylpyruvate + Ammonia + Hydroquinone (R01374, EC 1.4.5.1). Catalysed by D-amino-acid dehydrogenase: MRB56_13380.
* Phenylpyruvate => 2-Hydroxyphenylacetate. Phenylpyruvate + Oxygen <=> 2-Hydroxyphenylacetate + CO2 (R01372, EC 1.13.11.27). Catalysed by 4-hydroxyphenylpyruvate dioxygenase: hppD (MRB56_13255).
* Phenylacetaldehyde <=> Phenylacetic acid. Phenylacetaldehyde + NAD+ + H2O <=> Phenylacetic acid + NADH + H+ (R02536, EC 1.2.1.39). Catalysed by phenylacetaldehyde dehydrogenase: MRB56_16110.
* 2-Phenylacetamide => Phenylacetic acid. 2-Phenylacetamide + H2O <=> Phenylacetic acid + Ammonia (R02540, EC 3.5.1.4). Catalysed by amidase: MRB56_20195.
* L-Phenylalanine => 2-Phenylacetamide. L-Phenylalanine + Oxygen <=> 2-Phenylacetamide + CO2 (R00698, EC 1.11.1.21). Catalysed by catalase-peroxidase: katG (MRB56_11325).
* L-Phenylalanine => L-Tyrosine. Tetrahydrobiopterin + L-Phenylalanine + Oxygen <=> Dihydrobiopterin + L-Tyrosine + H2O (R01795, EC 1.14.16.1). Catalysed by phenylalanine-4-hydroxylase: phhA (MRB56_13305).
* Phenylethyl alcohol <=> Phenylacetaldehyde. Phenylethyl alcohol + NAD+ <=> Phenylacetaldehyde + NADH + H+ (R02611, EC 1.1.1.90). Catalysed by aryl-alcohol dehydrogenase: MRB56_16200.

Other genes on the map
* MRB56_15620
